A KEGG organism pathway
Organism: Charadrius vociferus (killdeer) (Eukaryotes > Animals > Birds > other Neoaves)
The steps and any description are KEGG's general ones. This genome's genes are matched to them by orthology.

## Interactions and regulation (reference wiring, genes placed by orthology)
* Key: -> activation, -| inhibition, => induced expression, =| repressed expression, --- binding, -+- dissociation, ..> indirect effect, -/- lost interaction, ... state change.
* Acetylcholine -> CHRM2 group (CHRM2, CHRM3, CHRM4, CHRM5)
* L-Adrenaline/L-Noradrenaline -> ADRA1A group (ADRA1A, ADRA1B, ADRA1D, ADRA2A, ADRA2B, ADRA2C, ADRB1, ADRB2, ADRB3)
* Dopamine -> DRD1 group (DRD1, DRD2, DRD3, DRD4, DRD5, 104289786 [DRD5], 104285648 [DRD5])
* GHRL -> GHSR/104283564 [GHSR]
* POMC -> MC1R group (MC1R, MC2R, MC3R, MC4R, MC5R)
* F2 group (F2, GZMM, 104293209 [PRSS1_2_3], 104282696 [PRSS1_2_3], 104282722 [PRSS1_2_3], 104295733 [PLG], 104295734 [PLG], 104294578 [GZMA]) -> F2R group (F2R, F2RL1, F2RL2, F2RL3)
* UTS2/UTS2B -> 104289846 [UTS2R] group (104289846 [UTS2R], 104289857 [UTS2R], 104290162 [UTS2R], 104283690 [UTS2R])
* 104284242 [AVP] -> AVPR1B/104282741 [AVPR2]
* Anandamide/2-Arachidonoylglycerol -> CNR1
* 2-Acetyl-1-alkyl-sn-glycero-3-phosphocholine -> PTAFR
* CALCB/IAPP -> CALCR/CALCRL
* CRH/UCN3 -> CRHR1/CRHR2
* Calcitonin -> CALCR/CALCRL
* LYPD6/LYPD6B -> CHRNA1 group (CHRNA1, CHRNA2, CHRNA3, CHRNA4, CHRNA5, CHRNA6, CHRNA7, CHRNA9, CHRNB3, CHRNB4, CHRND, CHRNG, 104295330 [CHRNA7], 104290844 [CHRNB2])
* N-Acetylaspartylglutamate -> GRIN1 group (GRIN1, GRIN2A, GRIN2B, GRIN2C, GRIN3A)
* 4-Aminobutanoate -> GABRA3 group (GABRA3, GABRA1, GABRA6, GABRA2, GABRA4, GABRA5, GABRB2, GABRB1, GABRB3, GABRD, GABRE, GABRG2, GABRG1, GABRP, GABRR1, GABRR2, GABRR3, GABRQ, 104283878 [GABRG], 104282380 [GABRP])
* Acetylcholine -> CHRNA1 group
* Serotonin -> HTR1E group (HTR1E, HTR1B, HTR1D, HTR1F, HTR2C, HTR2A, HTR2B, HTR4, HTR5A, HTR6, HTR7, 104288861 [HTR1], 104288441 [HTR5], 104284196 [HTR7])
* Histamine -> HRH1 group (HRH1, HRH2, HRH3, 104284251 [HRH2], 104287901 [HRH3], 104287928 [HRH3], 104294482 [HRH3])
* Tyramine/Tryptamine/Octopamine -> TAAR1/TAAR5/TAAR2
* MLN -> MLNR
* NMU -> NMUR1/NMUR2
* NPVF -> NPFFR1/NPFFR2
* PRLH -> PRLHR/104285854 [PRLHR]/104293009 [PRLHR]
* PMCH -> MCHR2/104287863 [MCHR1]/104281885 [MCHR1]
* GNRH1 -> 104288600 [GNRHR]
* TRH -> TRHR/104290874 [TRHR]
* GIP -> 104295631 [GIPR]
* GCG -> GCGR/104283752 [GCGR]
* GCG -> GLP1R/GLP2R
* ATP/UTP/ADP -> P2RX1 group (P2RX1, P2RX4, P2RX5, P2RX7, P2RX6)
* L-Glutamate -> GRIA1 group (GRIA1, GRIA2, GRIA3, GRIA4, GRIK1, GRIK2, GRIK3, GRIK4, GRID1, GRIN1, GRIN2A, GRIN2B, GRIN2C, GRIN3A, 104288866 [GRID2])
* L-Aspartate -> GRIA1 group
* L-Cysteate -> GRIA1 group
* L-Homocysteic acid -> GRIA1 group
* AGT -> AGTR1/AGTR2
* NPY -> NPY1R group (NPY1R, NPY2R, NPY5R, GPR83, 104293113 [NPY2R], 104289728 [NPY4R], 104291817 [NPY6R], 104282568 [GPR83], 104282584 [GPR83])
* FSHB/CGA -> FSHR
* CGA -> LHCGR
* TSHB/CGA -> TSHR
* GPHB5 -> TSHR
* Melatonin -> MTNR1A/GPR50/MTNR1B
* 1-Acyl-sn-glycerol 3-phosphate -> LPAR4 group (LPAR4, LPAR1, LPAR2, LPAR3)
* PTH -> PTH1R/104285403 [PTH1R]
* ADCYAP1 -> ADCYAP1R1
* Glycine -> GLRA1 group (GLRA1, GLRA2, GLRA3, GLRB)
* beta-Alanine -> GLRA1 group
* Taurine -> GLRA1 group
* N-Arachidonyldopamine -> TRPV1
* GRP/104293624 [NMB] -> NMBR/GRPR/BRS3
* KNG1 -> BDKRB1/BDKRB2
* C3 -> C3AR1
* Bombesin -> NMBR/GRPR/BRS3
* NTS -> NTSR1
* POMC/PENK/PDYN -> OPRD1 group (OPRD1, OPRK1, OPRM1, OPRL1)
* Morphine -> OPRD1 group
* Endomorphin-1/Endomorphin-2 -> OPRD1 group
* Prostaglandin E2 -> PTGER2/PTGER4
* Sphingosine 1-phosphate/Sphinganine 1-phosphate -> S1PR1 group (S1PR1, S1PR3, S1PR2, S1PR4)
* Leukotriene B4 -> 104287798 [LTB4R1]
* VIP -> VIPR2 group (VIPR2, 104285368 [VIPR1], 104282397 [VIPR1], 104282398 [VIPR1])
* N-Oleoyldopamine -> TRPV1
* Anandamide -> TRPV1
* Porphyrin -> TSPO/TSPO2
* Palmitoylethanolamide -> TRPV1
* C5 -> 104290388 [C5AR1]
* CCK -> CCKAR
* 104284243 [OXT] -> OXTR
* SST/104290456 [CORT] -> SSTR1 group (SSTR1, SSTR2, SSTR3, SSTR4, SSTR5)
* Prostaglandin F2alpha -> PTGFR
* Thromboxane A2 -> TBXA2R
* AGT -> MAS1
* INSL5 -> RXFP1/RXFP3/104282577 [RXFP2]
* L-Glutamate/L-Aspartate/L-Cysteate -> GRM1 group (GRM1, GRM2, GRM3, GRM4, GRM5, GRM7, GRM8)
* 104285364 [GH] -> GHR
* Cortisol -> NR3C1
* Triiodothyronine/Thyroxine -> THRB
* EDN1/EDN2 -> EDNRA/EDNRB/104282700 [EDNRB]
* GAL -> GALR1 group (GALR1, GALR2, GALR3, 104287658 [GALR1], 104287646 [GALR2])
* TAC1 -> TACR1
* TAC1 -> TACR2
* Adenosine -> ADORA1 group (ADORA1, ADORA2A, ADORA2B, 104289509 [ADORA3], 104289510 [ADORA3])
* ATP/UTP/ADP -> P2RY2 group (P2RY2, P2RY1, P2RY4, P2RY6, LPAR6, LPAR4, P2RY8, 104290288 [P2RY1], 104290554 [LPAR6], 104283499 [P2RY10], 104283567 [P2RY10], 104282655 [CXCR8], 104282669 [CXCR8], 104282670 [CXCR8])
* Leukotriene C4/Leukotriene D4/Leukotriene E4 -> CYSLTR1/CYSLTR2
* 4-Aminobutanoate -> GABBR1/GABBR2/GPR156
* PRL/104282757 [PRL] -> PRLR
* Progesterone -> PGRMC1
* Progesterone -> PGRMC1

## Genes
* CHRM2 (104288285): muscarinic acetylcholine receptor M2 [K04130]
* CHRM3 (104294075): muscarinic acetylcholine receptor M3 [K04131]
* CHRM4 (104295864): muscarinic acetylcholine receptor M4 [K04132]
* CHRM5 (104286903): muscarinic acetylcholine receptor M5 [K04133]
* ADRA1A (104285661): alpha-1A adrenergic receptor [K04135]
* ADRA1B (104281762): alpha-1B adrenergic receptor [K04136]
* ADRA1D (104284204): alpha-1D adrenergic receptor [K04137]
* ADRA2A (104283392): alpha-2A adrenergic receptor [K04138]
* ADRA2B (104285057): alpha-2B adrenergic receptor [K04139]
* ADRA2C (104291328): alpha-2C adrenergic receptor [K04140]
* ADRB1 (104283463): beta-1 adrenergic receptor [K04141]
* ADRB2 (104283856): beta-2 adrenergic receptor [K04142]
* ADRB3 (104285852): beta-3 adrenergic receptor [K04143]
* DRD1 (104293862): D(1A) dopamine receptor [K04144]
* DRD2 (104284165): D(2) dopamine receptor isoform X1 [K04145]
* DRD3 (104281862): D(3) dopamine receptor [K04146]
* DRD4 (104292995): D(4) dopamine receptor [K04147]
* 104289786: D(1C) dopamine receptor-like [K05840]
* 104285648: D(1) dopamine receptor-like [K05840]
* DRD5 (104282448): D(1B) dopamine receptor [K05840]
* HRH1 (104290780): histamine H1 receptor [K04149]
* 104284251: uncharacterized protein LOC104284251 [K04150]
* HRH2 (104293947): histamine H2 receptor [K04150]
* 104287901: histamine H3 receptor-like [K04151]
* 104287928: histamine H3 receptor-like [K04151]
* HRH3 (104294033): histamine H3 receptor [K04151]
* 104294482: histamine H3 receptor-like [K04151]
* HTR1E (104288651): 5-hydroxytryptamine receptor 1E [K04153]
* HTR1B (104288671): 5-hydroxytryptamine receptor 1B [K04153]
* HTR1D (104293486): 5-hydroxytryptamine receptor 1D [K04153]
* 104288861: LOW QUALITY PROTEIN: 5-hydroxytryptamine receptor 1A-like [K04153]
* HTR1F (104290901): 5-hydroxytryptamine receptor 1F [K04153]
* HTR2C (104283539): 5-hydroxytryptamine receptor 2C isoform X1 [K04157]
* HTR2A (104282791): 5-hydroxytryptamine receptor 2A [K04157]
* HTR2B (104284960): 5-hydroxytryptamine receptor 2B [K04157]
* HTR4 (104283846): 5-hydroxytryptamine receptor 4 [K04160]
* HTR5A (104288045): 5-hydroxytryptamine receptor 5A [K04161]
* 104288441: 5-hydroxytryptamine receptor 5A-like [K04161]
* HTR6 (104290808): 5-hydroxytryptamine receptor 6 [K04162]
* HTR7 (104289793): 5-hydroxytryptamine receptor 7 [K04163]
* 104284196: 5-hydroxytryptamine receptor 7-like [K04163]
* TAAR1 (104282096): trace amine-associated receptor 1 [K05051]
* TAAR5 (104282122): trace amine-associated receptor 5 [K05051]
* TAAR2 (104282123): trace amine-associated receptor 2 [K05051]
* AGT (104291861): angiotensinogen [K09821]
* AGTR1 (104284992): type-1 angiotensin II receptor [K04166]
* AGTR2 (104283604): type-2 angiotensin II receptor [K04167]
* 104293624: uncharacterized protein LOC104293624 [K05223]
* GRP (104283827): gastrin-releasing peptide [K05224]
* NMBR (104284057): neuromedin-B receptor [K04168]
* GRPR (104286097): gastrin-releasing peptide receptor [K04169]
* BRS3 (104283522): bombesin receptor subtype-3 [K04170]
* KNG1 (104295530): kininogen-1 [K03898]
* BDKRB1 (104283435): B1 bradykinin receptor [K03915]
* BDKRB2 (104283434): B2 bradykinin receptor [K03916]
* C3 (104291645): complement C3 [K03990]
* C3AR1 (104294525): C3a anaphylatoxin chemotactic receptor [K04009]
* C5 (104292916): complement C5 [K03994]
* 104290388: C5a anaphylatoxin chemotactic receptor 1-like [K04010]
* CCK (104295259): cholecystokinin [K05226]
* CCKAR (104288784): cholecystokinin receptor type A [K04194]
* EDN1 (104285699): endothelin-1 [K16366]
* EDN2 (104293514): endothelin-2 [K16367]
* EDNRA (104291496): endothelin-1 receptor isoform X1 [K04197]
* 104282700: endothelin B receptor-like [K04198]
* EDNRB (104294421): endothelin B receptor [K04198]
* GAL (104290292): galanin peptides isoform X1 [K05244]
* 104287658: galanin receptor type 1-like [K04230]
* GALR1 (104287226): galanin receptor type 1 [K04230]
* 104287646: galanin receptor type 2-like [K04231]
* GALR2 (104295923): LOW QUALITY PROTEIN: galanin receptor type 2 [K04231]
* GALR3 (104283683): galanin receptor type 3 [K04232]
* GHRL (104284525): appetite-regulating hormone [K05254]
* 104283564: growth hormone secretagogue receptor type 1-like [K04284]
* GHSR (104285982): growth hormone secretagogue receptor type 1 [K04284]
* POMC (104295676): pro-opiomelanocortin [K05228]
* MC1R (104291132): melanocyte-stimulating hormone receptor [K04199]
* MC2R (104290034): LOW QUALITY PROTEIN: adrenocorticotropic hormone receptor [K04200]
* MC3R (104293833): melanocortin receptor 3 [K04201]
* MC4R (104285482): melanocortin receptor 4 [K04202]
* MC5R (104290012): melanocortin receptor 5 [K04203]
* MLN (104289378): promotilin [K05265]
* MLNR (104284107): motilin receptor [K05266]
* NMU (104286442): neuromedin-U [K05249]
* NMUR1 (104284955): neuromedin-U receptor 1 [K05052]
* NMUR2 (104293133): neuromedin-U receptor 2 [K05053]
* NPVF (104281522): pro-FMRFamide-related neuropeptide VF [K25692]
* NPFFR1 (104291673): neuropeptide FF receptor 1 [K04240]
* NPFFR2 (104282593): neuropeptide FF receptor 2 [K08375]
* NPSR1 (104287492): neuropeptide S receptor [K08376]
* NPY (104281528): pro-neuropeptide Y [K05232]
* NPY1R (104294148): neuropeptide Y receptor type 1 [K04204]
* 104293113: neuropeptide Y receptor type 2-like [K04205]
* NPY2R (104294133): neuropeptide Y receptor type 2 [K04205]
* 104289728: neuropeptide Y receptor type 4-like [K04206]
* NPY5R (104294149): neuropeptide Y receptor type 5 [K04207]
* 104291817: neuropeptide Y receptor type 6-like [K04208]
* GPR83 (104283029): probable G-protein coupled receptor 83 [K04210]
* 104282568: probable G-protein coupled receptor 83 [K04210]
* 104282584: probable G-protein coupled receptor 83 [K04210]
* NPBWR1 (104290127): neuropeptides B/W receptor type 1 [K05268]
* NPBWR2 (104294019): neuropeptides B/W receptor type 2 [K08377]
* NTS (104284297): neurotensin/neuromedin N [K05235]
* NTSR1 (104294027): neurotensin receptor type 1 [K04211]
* PENK (104293298): proenkephalin-A [K18832]
* PDYN (104293874): LOW QUALITY PROTEIN: proenkephalin-B [K15840]
* OPRD1 (104288889): delta-type opioid receptor [K04213]
* OPRK1 (104290119): kappa-type opioid receptor [K04214]
* OPRM1 (104288751): mu-type opioid receptor [K04215]
* OPRL1 (104293888): nociceptin receptor [K04216]
* QRFPR (104288989): pyroglutamylated RFamide peptide receptor isoform X1 [K08378]
* HCRTR2 (104281784): orexin receptor type 2 [K04239]
* 104284243: neurophysin 1 [K05243]
* OXTR (104284520): oxytocin receptor [K04229]
* SST (104285026): somatostatin [K05237]
* 104290456: somatostatin-2-like [K05238]
* SSTR1 (104288191): somatostatin receptor type 1 [K04217]
* SSTR2 (104287804): somatostatin receptor type 2 [K04218]
* SSTR3 (104283646): somatostatin receptor type 3 [K04219]
* SSTR4 (104287356): somatostatin receptor type 4 [K04220]
* SSTR5 (104289598): somatostatin receptor type 5 [K04221]
* TAC1 (104295590): protachykinin-1 [K05239]
* TACR1 (104281767): substance-P receptor [K04222]
* TACR2 (104294410): substance-K receptor [K04223]
* TACR3 (104286858): neuromedin-K receptor [K04224]
* UTS2 (104285606): urotensin-2 [K05248]
* UTS2B (104284974): urotensin-2B [K24267]
* 104289846: urotensin-2 receptor-like [K04241]
* 104289857: urotensin-2 receptor-like [K04241]
* 104290162: LOW QUALITY PROTEIN: urotensin-2 receptor-like [K04241]
* 104283690: urotensin-2 receptor-like [K04241]
* 104284242: vasotocin-neurophysin VT-like [K05242]
* AVPR1B (104289288): vasopressin V1b receptor [K04227]
* 104282741: [Arg8]-vasotocin receptor-like [K04228]
* F2 (104295858): prothrombin [K01313; EC 3.4.21.5]
* GZMM (104294375): granzyme M [K01319; EC 3.4.21.20]
* 104294578: granzyme A-like [K01352; EC 3.4.21.78]
* 104295733: plasminogen-like [K01315; EC 3.4.21.7]
* 104295734: plasminogen-like [K01315; EC 3.4.21.7]
* 104293209: cationic trypsin-3-like [K01312; EC 3.4.21.4]
* 104282696: trypsin I-P1-like [K01312; EC 3.4.21.4]
* 104282722: trypsin-like [K01312; EC 3.4.21.4]
* F2R (104285799): proteinase-activated receptor 1 [K03914]
* F2RL1 (104285798): proteinase-activated receptor 2 [K04234]
* F2RL2 (104285751): proteinase-activated receptor 3 [K04235]
* F2RL3 (104295410): proteinase-activated receptor 4 [K04236]
* PRLH (104295260): prolactin-releasing peptide [K05269]
* PRLHR (104283415): prolactin-releasing peptide receptor [K04314]
* 104285854: prolactin-releasing peptide receptor-like [K04314]
* 104293009: prolactin-releasing peptide receptor-like [K04314]
* PMCH (104288590): pro-MCH [K05229]
* 104287863: LOW QUALITY PROTEIN: melanin-concentrating hormone receptor 1-like [K04320]
* 104281885: melanin-concentrating hormone receptor 1-like [K04320]
* MCHR2 (104288023): melanin-concentrating hormone receptor 2 [K05054]
* FSHB (104293192): follitropin subunit beta [K05250]
* CGA (104288652): glycoprotein hormones alpha chain [K08522]
* FSHR (104295115): follicle-stimulating hormone receptor [K04247]
* LHCGR (104295147): lutropin-choriogonadotropic hormone receptor [K04248]
* TSHB (104289500): thyrotropin subunit beta [K05251]
* GPHB5 (104291902): glycoprotein hormone beta-5 [K25484]
* TSHR (104296065): thyrotropin receptor isoform X1 [K04249]
* PTGER2 (104294350): prostaglandin E2 receptor EP2 subtype [K04259]
* PTGER4 (104294973): prostaglandin E2 receptor EP4 subtype [K04261]
* PTGFR (104286139): prostaglandin F2-alpha receptor isoform X1 [K04262]
* TBXA2R (104282526): thromboxane A2 receptor [K04264]
* ADORA1 (104283158): adenosine receptor A1 [K04265]
* ADORA2A (104293701): adenosine receptor A2a [K04266]
* ADORA2B (104284387): adenosine receptor A2b [K04267]
* 104289509: adenosine receptor A3-like [K04268]
* 104289510: adenosine receptor A3-like [K04268]
* P2RY2 (104291718): P2Y purinoceptor 2 [K04269]
* P2RY1 (104285886): P2Y purinoceptor 1 [K04270]
* 104290288: P2Y purinoceptor 1-like [K04270]
* P2RY4 (104283560): P2Y purinoceptor 4 [K04271]
* P2RY6 (104291719): P2Y purinoceptor 6 [K04272]
* LPAR6 (104281588): lysophosphatidic acid receptor 6 [K04273]
* 104290554: lysophosphatidic acid receptor 6-like [K04273]
* 104283499: putative P2Y purinoceptor 10 [K04274]
* 104283567: LOW QUALITY PROTEIN: putative P2Y purinoceptor 10 [K04274]
* P2RY8 (104290349): P2Y purinoceptor 8 [K08386]
* 104282655: G-protein coupled receptor 35-like [K04276]
* 104282669: G-protein coupled receptor 35-like [K04276]
* 104282670: G-protein coupled receptor 35-like [K04276]
* CNR1 (104288660): cannabinoid receptor 1 isoform X1 [K04277]
* PTAFR (104293505): platelet-activating factor receptor [K04279]
* GNRH1 (104285654): progonadoliberin-1 [K05252]
* 104288600: gonadotropin-releasing hormone II receptor-like [K04280]
* TRH (104284532): thyrotropin releasing hormone [K05253]
* TRHR (104292413): thyrotropin-releasing hormone receptor [K04282]
* 104290874: thyrotropin-releasing hormone receptor-like [K04282]
* MTNR1A (104285456): melatonin receptor type 1A [K04285]
* GPR50 (104290245): melatonin-related receptor [K04285]
* MTNR1B (104283038): melatonin receptor type 1B [K04286]
* LPAR1 (104296044): lysophosphatidic acid receptor 1 [K04289]
* LPAR2 (104296010): lysophosphatidic acid receptor 2 [K04291]
* LPAR3 (104286151): lysophosphatidic acid receptor 3 [K04294]
* LPAR4 (104283498): lysophosphatidic acid receptor 4 [K04275]
* S1PR1 (104286204): sphingosine 1-phosphate receptor 1 [K04288]
* S1PR2 (104286743): sphingosine 1-phosphate receptor 2 [K04292]
* S1PR3 (104287015): sphingosine 1-phosphate receptor 3 [K04290]
* S1PR4 (104294376): sphingosine 1-phosphate receptor 4 [K04293]
* 104287798: leukotriene B4 receptor 1-like [K04296]
* MAS1 (104295737): proto-oncogene Mas [K04303]
* INSL5 (104285502): insulin-like peptide INSL5 [K22001]
* RXFP1 (104294143): relaxin receptor 1 [K04306]
* 104282577: relaxin receptor 2-like [K04307]
* RXFP3 (104295020): relaxin-3 receptor 1 [K08397]
* CYSLTR1 (104283566): cysteinyl leukotriene receptor 1 [K04322]
* CYSLTR2 (104284108): cysteinyl leukotriene receptor 2 [K04323]
* CALCB (104291697): calcitonin gene-related peptide 2 isoform X1 [K12332]
* IAPP (104281721): islet amyloid polypeptide [K08039]
* CALCR (104295584): calcitonin receptor [K04576]
* CALCRL (104290944): calcitonin gene-related peptide type 1 receptor [K04577]
* CRH (104286927): corticoliberin [K05256]
* UCN3 (104284616): urocortin-3 [K05257]
* CRHR1 (104285398): corticotropin-releasing factor receptor 1 [K04578]
* CRHR2 (104282045): corticotropin-releasing factor receptor 2 [K04579]
* GIP (104292793): gastric inhibitory polypeptide [K05258]
* 104295631: gastric inhibitory polypeptide receptor-like [K04580]
* GCG (104294924): glucagon [K05259]
* GCGR (104283138): glucagon receptor [K04583]
* 104283752: glucagon receptor-like [K04583]
* GLP1R (104282335): glucagon-like peptide 1 receptor [K04581]
* GLP2R (104286670): glucagon-like peptide 2 receptor [K04582]
* GHRHR (104282046): growth hormone-releasing hormone receptor [K04584]
* PTH (104293201): parathyroid hormone [K05261]
* 104285403: parathyroid hormone/parathyroid hormone-related peptide receptor-like [K04585]
* PTH1R (104282418): LOW QUALITY PROTEIN: parathyroid hormone/parathyroid hormone-related peptide receptor [K04585]
* ADCYAP1 (104287911): pituitary adenylate cyclase-activating polypeptide [K05262]
* ADCYAP1R1 (104282396): pituitary adenylate cyclase-activating polypeptide type I receptor [K04587]
* SCTR (104288447): secretin receptor [K04588]
* VIP (104285592): VIP peptides [K05264]
* 104285368: vasoactive intestinal polypeptide receptor 1-like [K04589]
* 104282397: vasoactive intestinal polypeptide receptor-like [K04589]
* 104282398: vasoactive intestinal polypeptide receptor isoform X1 [K04589]
* VIPR2 (104288056): vasoactive intestinal polypeptide receptor 2 [K04590]
* GRM1 (104295746): metabotropic glutamate receptor 1 isoform X1 [K04603]
* GRM2 (104282970): LOW QUALITY PROTEIN: metabotropic glutamate receptor 2 [K04605]
* GRM3 (104284583): metabotropic glutamate receptor 3 [K04606]
* GRM4 (104289380): metabotropic glutamate receptor 4 [K04607]
* GRM5 (104283045): metabotropic glutamate receptor 5 [K04604]
* GRM7 (104284540): LOW QUALITY PROTEIN: metabotropic glutamate receptor 7 [K04609]
* GRM8 (104285231): metabotropic glutamate receptor 8 [K04610]
* GABBR1 (104289949): LOW QUALITY PROTEIN: gamma-aminobutyric acid type B receptor subunit 1 [K04615]
* GABBR2 (104287244): gamma-aminobutyric acid type B receptor subunit 2 [K04615]
* GPR156 (104281843): probable G-protein coupled receptor 156 [K04617]
* GRIN1 (104291117): glutamate receptor ionotropic, NMDA 1 [K05208]
* GRIN2A (104284557): glutamate receptor ionotropic, NMDA 2A [K05209]
* GRIN2B (104295466): glutamate receptor ionotropic, NMDA 2B [K05210]
* GRIN2C (104282006): glutamate receptor ionotropic, NMDA 2C [K05211]
* GRIN3A (104285362): glutamate receptor ionotropic, NMDA 3A [K05213]
* GABRA3 (104290181): gamma-aminobutyric acid receptor subunit alpha-3 [K05175]
* GABRA1 (104281751): gamma-aminobutyric acid receptor subunit alpha-1 [K05175]
* GABRA6 (104281752): gamma-aminobutyric acid receptor subunit alpha-6 [K05175]
* GABRA2 (104286379): gamma-aminobutyric acid receptor subunit alpha-2 [K05175]
* GABRA4 (104286418): gamma-aminobutyric acid receptor subunit alpha-4 [K05175]
* GABRA5 (104284735): gamma-aminobutyric acid receptor subunit alpha-5 [K05175]
* GABRB2 (104281753): gamma-aminobutyric acid receptor subunit beta-2 isoform X1 [K05181]
* GABRB1 (104286380): gamma-aminobutyric acid receptor subunit beta-1 isoform X1 [K05181]
* GABRB3 (104284734): gamma-aminobutyric acid receptor subunit beta-3 isoform X1 [K05181]
* GABRD (104290506): gamma-aminobutyric acid receptor subunit delta isoform X1 [K05184]
* GABRE (104290239): gamma-aminobutyric acid receptor subunit epsilon [K05185]
* 104283878: gamma-aminobutyric acid receptor subunit gamma-3 [K05186]
* GABRG2 (104281765): gamma-aminobutyric acid receptor subunit gamma-2 [K05186]
* GABRG1 (104286417): gamma-aminobutyric acid receptor subunit gamma-1 [K05186]
* 104282380: gamma-aminobutyric acid receptor subunit pi-like [K05189]
* GABRP (104282620): gamma-aminobutyric acid receptor subunit pi isoform X1 [K05189]
* GABRR1 (104288662): gamma-aminobutyric acid receptor subunit rho-1 isoform X1 [K05190]
* GABRR2 (104288663): gamma-aminobutyric acid receptor subunit rho-2 [K05190]
* GABRR3 (104290919): gamma-aminobutyric acid receptor subunit rho-3 [K05190]
* GABRQ (104290182): gamma-aminobutyric acid receptor subunit theta isoform X1 [K05192]
* LYPD6 (104287634): ly6/PLAUR domain-containing protein 6 [K25367]
* LYPD6B (104287631): ly6/PLAUR domain-containing protein 6B [K25368]
* CHRNA1 (104294870): acetylcholine receptor subunit alpha isoform X1 [K04803]
* CHRNA2 (104295693): LOW QUALITY PROTEIN: neuronal acetylcholine receptor subunit alpha-2 [K04804]
* CHRNA3 (104287979): LOW QUALITY PROTEIN: neuronal acetylcholine receptor subunit alpha-3 [K04805]
* CHRNA4 (104293895): neuronal acetylcholine receptor subunit alpha-4 [K04806]
* CHRNA5 (104287980): neuronal acetylcholine receptor subunit alpha-5 [K04807]
* CHRNA6 (104284920): neuronal acetylcholine receptor subunit alpha-6 [K04808]
* CHRNA7 (104287087): CHRNA7-FAM7A fusion protein [K04809]
* 104295330: neuronal acetylcholine receptor subunit alpha-7-like [K04809]
* CHRNA9 (104286410): neuronal acetylcholine receptor subunit alpha-9 [K04810]
* 104290844: neuronal acetylcholine receptor subunit beta-2-like [K04813]
* CHRNB3 (104284919): neuronal acetylcholine receptor subunit beta-3 [K04814]
* CHRNB4 (104287943): neuronal acetylcholine receptor subunit beta-4 [K04815]
* CHRND (104284951): acetylcholine receptor subunit delta isoform X1 [K04816]
* CHRNG (104284950): acetylcholine receptor subunit gamma [K04818]
* P2RX1 (104286511): P2X purinoceptor 1 [K05215]
* P2RX4 (104282261): P2X purinoceptor 4 [K05218]
* P2RX5 (104284382): P2X purinoceptor 5 [K05219]
* P2RX7 (104282204): P2X purinoceptor 7 [K05220]
* P2RX6 (104293801): P2X purinoceptor 6 [K05221]
* GRIA1 (104293134): glutamate receptor 1 isoform X1 [K05197]
* GRIA2 (104294191): glutamate receptor 2 [K05198]
* GRIA3 (104290266): glutamate receptor 3 [K05199]
* GRIA4 (104291656): glutamate receptor 4 isoform X1 [K05200]
* GRIK1 (104295210): glutamate receptor ionotropic, kainate 1 [K05201]
* GRIK2 (104294270): glutamate receptor ionotropic, kainate 2 [K05202]
* GRIK3 (104281821): glutamate receptor ionotropic, kainate 3 [K05203]
* GRIK4 (104295392): glutamate receptor ionotropic, kainate 4 [K05204]
* GRID1 (104293544): LOW QUALITY PROTEIN: glutamate receptor ionotropic, delta-1 [K05206]
* 104288866: glutamate receptor ionotropic, delta-2-like [K05207]
* GLRA1 (104293131): glycine receptor subunit alpha-1 isoform X1 [K05193]
* GLRA2 (104289993): glycine receptor subunit alpha-2 isoform X1 [K05194]
* GLRA3 (104283793): glycine receptor subunit alpha-3 [K05195]
* GLRB (104294138): glycine receptor subunit beta isoform X1 [K05196]
* TRPV1 (104284379): transient receptor potential cation channel subfamily V member 1 [K05222]
* TSPO (104281666): translocator protein [K05770]
* TSPO2 (104289323): translocator protein 2 [K05770]
* NR3C1 (104291350): glucocorticoid receptor isoform X1 [K05771]
* 104285364: somatotropin [K05438]
* GHR (104294967): growth hormone receptor [K05080]
* THRB (104289908): thyroid hormone receptor beta isoform X1 [K08362]
* LEPR (104285504): leptin receptor [K05062]
* PRL (104288088): prolactin isoform X1 [K05439]
* 104282757: prolactin-like [K05439]
* PRLR (104294988): prolactin receptor [K05081]
* PGRMC1 (104290254): membrane-associated progesterone receptor component 1 [K17278]

This pathway is Neuroactive ligand-receptor interaction - Charadrius vociferus (killdeer).
KEGG pathway cvf04080
Class: Environmental Information Processing > Signaling molecules and interaction
